One subsystem of AGORA2 Bacteroides thetaiotaomicron ERR1022459, a genome-scale metabolic model of Bacteroides thetaiotaomicron ERR1022459, version 2.01: 5 reactions and 5 genes.

1. Myo-inositol-1-phosphate isomerase, EC 5.5.1.4
   1D-myo-inositol 1-phosphate(2-) <-> D-Glucose 6-phosphate  (cytosol)
   Genes: ERR1022459.contigs.RAST.CDS.2175
   MetaNetX MNXR69445

2. Myo-Inositol 1-Phosphatase, EC 3.1.3.25
   H2O + 1D-myo-inositol 1-phosphate(2-) -> myo-inositol + phosphate  (cytosol)
   Genes: ERR1022459.contigs.RAST.CDS.1887
   Rhea 27673; KEGG R01185; MetaNetX MNXR101570

3. inositol 2 dehydrogenase, EC 1.1.1.18
   myo-inositol + NAD+ -> 2-Inosose + H+ + NADH  (cytosol)
   Genes: ERR1022459.contigs.RAST.CDS.3570 or ERR1022459.contigs.RAST.CDS.3569 or ERR1022459.contigs.RAST.CDS.3588
   MetaNetX MNXR3109

4. Myo-Inositol 3-Phosphatase, EC 3.1.3.25
   H2O + 1D-myo-inositol 3-phosphate(2-) -> myo-inositol + phosphate  (cytosol)
   Genes: ERR1022459.contigs.RAST.CDS.1887
   Rhea 30742; KEGG R01187; MetaNetX MNXR101574

5. Myo-Inositol 4-Phosphatase, EC 3.1.3.25
   H2O + 1D-myo-inositol 4-phosphate(2-) -> myo-inositol + phosphate  (cytosol)
   Genes: ERR1022459.contigs.RAST.CDS.1887
   Rhea 30738; KEGG R01186; MetaNetX MNXR101579

Subsystem: Inositol phosphate metabolism